Organism: Malus domestica
Source: PlantRegMap (part 1 of 2)
Method: promoter scan with the factor's binding motif, no further support

Genes with the motif in their promoter (2355):
MDP0000001088, MDP0000006982, MDP0000010610, MDP0000012693, MDP0000017200, MDP0000034798, MDP0000038100, MDP0000039653, MDP0000044410, MDP0000044499, MDP0000047586, MDP0000049514, MDP0000051852, MDP0000055078, MDP0000056935, MDP0000077460, MDP0000087056, MDP0000091544, MDP0000093883, MDP0000095192, MDP0000119162, MDP0000119385, MDP0000119447, MDP0000119559, MDP0000119722,
MDP0000119750, MDP0000120180, MDP0000120221, MDP0000120271, MDP0000120425, MDP0000120460, MDP0000121023, MDP0000121396, MDP0000121595, MDP0000121615, MDP0000121840, MDP0000121876, MDP0000121990, MDP0000122210, MDP0000122465, MDP0000122571, MDP0000122578, MDP0000122651, MDP0000123030, MDP0000123443, MDP0000123462, MDP0000123689, MDP0000124103, MDP0000124114, MDP0000124144,
MDP0000124211, MDP0000124220, MDP0000124420, MDP0000124599, MDP0000124821, MDP0000124873, MDP0000124927, MDP0000124990, MDP0000125037, MDP0000125205, MDP0000125282, MDP0000125300, MDP0000125658, MDP0000125711, MDP0000125906, MDP0000125949, MDP0000125950, MDP0000126103, MDP0000126569, MDP0000126575, MDP0000126770, MDP0000126820, MDP0000127009, MDP0000127024, MDP0000127150,
MDP0000127240, MDP0000127331, MDP0000127499, MDP0000127521, MDP0000127549, MDP0000127593, MDP0000127929, MDP0000128161, MDP0000128174, MDP0000128325, MDP0000128359, MDP0000128404, MDP0000128493, MDP0000128697, MDP0000128700, MDP0000128910, MDP0000129193, MDP0000129308, MDP0000129361, MDP0000129435, MDP0000129455, MDP0000129490, MDP0000129670, MDP0000129681, MDP0000130015,
MDP0000130060, MDP0000130122, MDP0000130254, MDP0000130255, MDP0000130270, MDP0000130373, MDP0000130808, MDP0000130920, MDP0000130979, MDP0000131065, MDP0000131213, MDP0000131346, MDP0000131496, MDP0000131695, MDP0000131723, MDP0000131730, MDP0000132050, MDP0000132291, MDP0000132346, MDP0000132451, MDP0000132461, MDP0000132548, MDP0000132583, MDP0000132671, MDP0000132878,
MDP0000132990, MDP0000133203, MDP0000133276, MDP0000133929, MDP0000134002, MDP0000134023, MDP0000134106, MDP0000134282, MDP0000134332, MDP0000134397, MDP0000134427, MDP0000134429, MDP0000134499, MDP0000134505, MDP0000134506, MDP0000134742, MDP0000134746, MDP0000135196, MDP0000135301, MDP0000135365, MDP0000135482, MDP0000135594, MDP0000135877, MDP0000136032, MDP0000136078,
MDP0000136148, MDP0000136624, MDP0000136642, MDP0000136654, MDP0000136691, MDP0000137283, MDP0000137627, MDP0000137672, MDP0000137911, MDP0000137993, MDP0000138246, MDP0000138293, MDP0000138300, MDP0000138462, MDP0000138552, MDP0000138729, MDP0000138762, MDP0000138821, MDP0000138963, MDP0000139075, MDP0000139126, MDP0000139330, MDP0000139392, MDP0000139838, MDP0000139844,
MDP0000139868, MDP0000139910, MDP0000140166, MDP0000140178, MDP0000140259, MDP0000140430, MDP0000140519, MDP0000140550, MDP0000140618, MDP0000141283, MDP0000141638, MDP0000141727, MDP0000141807, MDP0000142022, MDP0000142080, MDP0000142087, MDP0000142250, MDP0000142273, MDP0000142278, MDP0000142446, MDP0000142488, MDP0000142642, MDP0000142857, MDP0000142862, MDP0000142975,
MDP0000143020, MDP0000143085, MDP0000143163, MDP0000143292, MDP0000143458, MDP0000143517, MDP0000143622, MDP0000143709, MDP0000143717, MDP0000144271, MDP0000144306, MDP0000144313, MDP0000144714, MDP0000144997, MDP0000145005, MDP0000145268, MDP0000145423, MDP0000145507, MDP0000145820, MDP0000145991, MDP0000145993, MDP0000145996, MDP0000146068, MDP0000146500, MDP0000146886,
MDP0000146940, MDP0000147154, MDP0000147286, MDP0000147448, MDP0000147635, MDP0000147700, MDP0000147846, MDP0000147936, MDP0000148000, MDP0000148024, MDP0000148113, MDP0000148150, MDP0000148271, MDP0000148314, MDP0000148485, MDP0000148493, MDP0000148547, MDP0000148686, MDP0000149078, MDP0000149352, MDP0000149457, MDP0000149505, MDP0000149510, MDP0000149527, MDP0000149541,
MDP0000149698, MDP0000149730, MDP0000149850, MDP0000150270, MDP0000150368, MDP0000150371, MDP0000150528, MDP0000150549, MDP0000150661, MDP0000151005, MDP0000151190, MDP0000151197, MDP0000151227, MDP0000151293, MDP0000151393, MDP0000151670, MDP0000151716, MDP0000152047, MDP0000152049, MDP0000152120, MDP0000152131, MDP0000152152, MDP0000152259, MDP0000152406, MDP0000152497,
MDP0000152547, MDP0000152585, MDP0000152619, MDP0000152734, MDP0000152854, MDP0000153012, MDP0000153068, MDP0000153155, MDP0000153205, MDP0000153230, MDP0000153354, MDP0000153512, MDP0000153612, MDP0000153860, MDP0000153973, MDP0000154204, MDP0000154206, MDP0000154435, MDP0000154467, MDP0000154787, MDP0000154944, MDP0000154945, MDP0000154982, MDP0000155008, MDP0000155181,
MDP0000155294, MDP0000155374, MDP0000155389, MDP0000155614, MDP0000155685, MDP0000155725, MDP0000155746, MDP0000155847, MDP0000155901, MDP0000155947, MDP0000156002, MDP0000156134, MDP0000156145, MDP0000156178, MDP0000156211, MDP0000156231, MDP0000156569, MDP0000156658, MDP0000156672, MDP0000157048, MDP0000157401, MDP0000157869, MDP0000157957, MDP0000158077, MDP0000158089,
MDP0000158302, MDP0000158520, MDP0000158694, MDP0000158701, MDP0000158895, MDP0000158980, MDP0000159044, MDP0000159054, MDP0000159170, MDP0000159186, MDP0000159280, MDP0000159311, MDP0000159422, MDP0000159558, MDP0000159766, MDP0000160065, MDP0000160345, MDP0000160603, MDP0000160790, MDP0000160875, MDP0000161123, MDP0000161200, MDP0000161220, MDP0000161230, MDP0000161397,
MDP0000161508, MDP0000161907, MDP0000162027, MDP0000162456, MDP0000162520, MDP0000162786, MDP0000162834, MDP0000162939, MDP0000162963, MDP0000163236, MDP0000163242, MDP0000163467, MDP0000163547, MDP0000163752, MDP0000163755, MDP0000163811, MDP0000164250, MDP0000164300, MDP0000164415, MDP0000164429, MDP0000164574, MDP0000164582, MDP0000164781, MDP0000164822, MDP0000164872,
MDP0000164891, MDP0000165082, MDP0000165262, MDP0000165379, MDP0000165446, MDP0000165587, MDP0000165710, MDP0000165830, MDP0000165998, MDP0000166057, MDP0000166124, MDP0000166693, MDP0000166936, MDP0000166991, MDP0000167192, MDP0000167195, MDP0000167486, MDP0000167840, MDP0000167951, MDP0000168287, MDP0000168307, MDP0000168308, MDP0000168388, MDP0000168442, MDP0000168477,
MDP0000168493, MDP0000168498, MDP0000168968, MDP0000169103, MDP0000169216, MDP0000169843, MDP0000170436, MDP0000170512, MDP0000170687, MDP0000170922, MDP0000171223, MDP0000171231, MDP0000171465, MDP0000171834, MDP0000172092, MDP0000172149, MDP0000172225, MDP0000172342, MDP0000172356, MDP0000172659, MDP0000172827, MDP0000172885, MDP0000173418, MDP0000173439, MDP0000173666,
MDP0000173816, MDP0000173823, MDP0000173931, MDP0000174059, MDP0000174060, MDP0000174076, MDP0000174159, MDP0000174407, MDP0000174621, MDP0000174801, MDP0000175004, MDP0000175065, MDP0000175071, MDP0000175107, MDP0000175305, MDP0000175602, MDP0000175647, MDP0000175794, MDP0000175988, MDP0000175995, MDP0000176374, MDP0000176383, MDP0000176484, MDP0000176526, MDP0000176581,
MDP0000176743, MDP0000176820, MDP0000176880, MDP0000176889, MDP0000176923, MDP0000176949, MDP0000176966, MDP0000177055, MDP0000177089, MDP0000177131, MDP0000177150, MDP0000177299, MDP0000177330, MDP0000177612, MDP0000177622, MDP0000177672, MDP0000177692, MDP0000177988, MDP0000178079, MDP0000178406, MDP0000178426, MDP0000178440, MDP0000178537, MDP0000178575, MDP0000178636,
MDP0000178667, MDP0000178670, MDP0000178687, MDP0000178692, MDP0000178719, MDP0000178757, MDP0000178787, MDP0000179026, MDP0000179170, MDP0000179520, MDP0000179676, MDP0000179737, MDP0000179859, MDP0000179951, MDP0000180011, MDP0000180090, MDP0000180148, MDP0000180165, MDP0000180376, MDP0000180408, MDP0000180566, MDP0000180612, MDP0000180845, MDP0000181200, MDP0000181429,
MDP0000181490, MDP0000181535, MDP0000181570, MDP0000181717, MDP0000181718, MDP0000181802, MDP0000181886, MDP0000182032, MDP0000182082, MDP0000182151, MDP0000182251, MDP0000182450, MDP0000182472, MDP0000182487, MDP0000182510, MDP0000182571, MDP0000182772, MDP0000182948, MDP0000182993, MDP0000183299, MDP0000183313, MDP0000183402, MDP0000183717, MDP0000183725, MDP0000183853,
MDP0000183891, MDP0000184387, MDP0000184420, MDP0000184424, MDP0000185212, MDP0000185222, MDP0000185364, MDP0000185424, MDP0000185439, MDP0000185485, MDP0000185641, MDP0000185731, MDP0000185838, MDP0000185841, MDP0000185846, MDP0000186016, MDP0000186156, MDP0000186290, MDP0000186366, MDP0000186368, MDP0000186447, MDP0000186484, MDP0000186485, MDP0000186590, MDP0000186706,
MDP0000186860, MDP0000187045, MDP0000187088, MDP0000187139, MDP0000187156, MDP0000187318, MDP0000187369, MDP0000187489, MDP0000187717, MDP0000187766, MDP0000187917, MDP0000188012, MDP0000188175, MDP0000188199, MDP0000188627, MDP0000188633, MDP0000188700, MDP0000188796, MDP0000188838, MDP0000189193, MDP0000189229, MDP0000189331, MDP0000189664, MDP0000190219, MDP0000190265,
MDP0000190277, MDP0000190489, MDP0000190498, MDP0000190530, MDP0000190738, MDP0000190808, MDP0000190824, MDP0000190839, MDP0000190891, MDP0000191009, MDP0000191304, MDP0000191727, MDP0000191794, MDP0000192139, MDP0000192617, MDP0000192637, MDP0000192733, MDP0000192859, MDP0000193570, MDP0000193574, MDP0000193678, MDP0000193753, MDP0000194265, MDP0000194538, MDP0000194799,
MDP0000194900, MDP0000195151, MDP0000195254, MDP0000195265, MDP0000195428, MDP0000195508, MDP0000195584, MDP0000195595, MDP0000195620, MDP0000195677, MDP0000195679, MDP0000195716, MDP0000195781, MDP0000195966, MDP0000196003, MDP0000196325, MDP0000196361, MDP0000196490, MDP0000196513, MDP0000196554, MDP0000196593, MDP0000196665, MDP0000196801, MDP0000196818, MDP0000196858,
MDP0000196913, MDP0000196953, MDP0000197136, MDP0000197454, MDP0000197472, MDP0000197694, MDP0000197717, MDP0000197773, MDP0000197812, MDP0000197814, MDP0000198017, MDP0000198048, MDP0000198176, MDP0000198407, MDP0000198613, MDP0000199084, MDP0000199371, MDP0000199645, MDP0000199665, MDP0000200224, MDP0000200266, MDP0000200442, MDP0000200822, MDP0000201173, MDP0000201271,
MDP0000201628, MDP0000201744, MDP0000201853, MDP0000201988, MDP0000202050, MDP0000202153, MDP0000202463, MDP0000202669, MDP0000202880, MDP0000203015, MDP0000203275, MDP0000203358, MDP0000203685, MDP0000203756, MDP0000203815, MDP0000203907, MDP0000204955, MDP0000204977, MDP0000205035, MDP0000205176, MDP0000205540, MDP0000205688, MDP0000205725, MDP0000206118, MDP0000206140,
MDP0000206144, MDP0000206615, MDP0000206670, MDP0000206737, MDP0000206769, MDP0000207096, MDP0000207160, MDP0000207253, MDP0000207259, MDP0000207301, MDP0000207520, MDP0000207681, MDP0000207754, MDP0000207979, MDP0000208097, MDP0000208207, MDP0000208389, MDP0000208469, MDP0000208621, MDP0000208656, MDP0000208822, MDP0000208859, MDP0000208975, MDP0000208977, MDP0000209190,
MDP0000209261, MDP0000209304, MDP0000209598, MDP0000209739, MDP0000209844, MDP0000210216, MDP0000210218, MDP0000210641, MDP0000210816, MDP0000211851, MDP0000211971, MDP0000212002, MDP0000212191, MDP0000212365, MDP0000213014, MDP0000213024, MDP0000213290, MDP0000213445, MDP0000214177, MDP0000214515, MDP0000214528, MDP0000214611, MDP0000214773, MDP0000215213, MDP0000215219,
MDP0000215367, MDP0000215437, MDP0000215583, MDP0000215663, MDP0000216070, MDP0000216159, MDP0000216167, MDP0000216225, MDP0000216605, MDP0000216726, MDP0000217009, MDP0000217526, MDP0000217633, MDP0000217779, MDP0000217829, MDP0000217885, MDP0000217952, MDP0000218156, MDP0000218313, MDP0000218467, MDP0000218503, MDP0000218868, MDP0000218940, MDP0000218959, MDP0000219273,
MDP0000219877, MDP0000219937, MDP0000220095, MDP0000220160, MDP0000220273, MDP0000220419, MDP0000220481, MDP0000220601, MDP0000220633, MDP0000220715, MDP0000221150, MDP0000221463, MDP0000221735, MDP0000221781, MDP0000222170, MDP0000222176, MDP0000222291, MDP0000222309, MDP0000222448, MDP0000222450, MDP0000222463, MDP0000222775, MDP0000223076, MDP0000223107, MDP0000223371,
MDP0000223568, MDP0000223683, MDP0000223823, MDP0000224068, MDP0000224343, MDP0000224382, MDP0000224792, MDP0000224930, MDP0000225067, MDP0000225163, MDP0000225179, MDP0000225392, MDP0000225397, MDP0000225491, MDP0000225698, MDP0000225878, MDP0000225975, MDP0000226018, MDP0000226045, MDP0000226063, MDP0000226125, MDP0000226279, MDP0000226531, MDP0000226841, MDP0000226848,
MDP0000226971, MDP0000227204, MDP0000227277, MDP0000227346, MDP0000227406, MDP0000227442, MDP0000227450, MDP0000227461, MDP0000227547, MDP0000227588, MDP0000228102, MDP0000228329, MDP0000228573, MDP0000228625, MDP0000228733, MDP0000228849, MDP0000229126, MDP0000229184, MDP0000229280, MDP0000229348, MDP0000229386, MDP0000229414, MDP0000229498, MDP0000229755, MDP0000229818,
MDP0000230093, MDP0000230214, MDP0000230346, MDP0000230429, MDP0000230447, MDP0000230530, MDP0000230533, MDP0000230688, MDP0000230913, MDP0000230994, MDP0000231207, MDP0000231327, MDP0000231632, MDP0000231634, MDP0000231656, MDP0000231697, MDP0000231843, MDP0000231982, MDP0000232052, MDP0000232137, MDP0000232195, MDP0000232445, MDP0000232758, MDP0000232759, MDP0000232800,
MDP0000232945, MDP0000232948, MDP0000233010, MDP0000233021, MDP0000233037, MDP0000233241, MDP0000233288, MDP0000233376, MDP0000233546, MDP0000233724, MDP0000233785, MDP0000233885, MDP0000233923, MDP0000234006, MDP0000234011, MDP0000234031, MDP0000234123, MDP0000234408, MDP0000234464, MDP0000234621, MDP0000234825, MDP0000235035, MDP0000235119, MDP0000235376, MDP0000235513,
MDP0000235778, MDP0000236128, MDP0000236352, MDP0000236723, MDP0000236878, MDP0000237097, MDP0000237112, MDP0000237129, MDP0000237209, MDP0000237591, MDP0000237592, MDP0000237604, MDP0000237929, MDP0000238120, MDP0000238147, MDP0000238515, MDP0000238941, MDP0000238965, MDP0000239073, MDP0000239167, MDP0000239393, MDP0000239503, MDP0000239508, MDP0000239614, MDP0000239727,
MDP0000240039, MDP0000240246, MDP0000240324, MDP0000240415, MDP0000240422, MDP0000240534, MDP0000240567, MDP0000240631, MDP0000240744, MDP0000240832, MDP0000241144, MDP0000241183, MDP0000241347, MDP0000241380, MDP0000241583, MDP0000241688, MDP0000241704, MDP0000241749, MDP0000241771, MDP0000241847, MDP0000241955, MDP0000241967, MDP0000242006, MDP0000242152, MDP0000242583,
MDP0000242612, MDP0000242926, MDP0000243056, MDP0000243086, MDP0000243156, MDP0000243164, MDP0000243194, MDP0000243386, MDP0000243418, MDP0000244124, MDP0000244125, MDP0000244138, MDP0000244440, MDP0000244469, MDP0000244495, MDP0000244530, MDP0000244572, MDP0000244591, MDP0000244595, MDP0000244775, MDP0000244793, MDP0000244854, MDP0000245102, MDP0000245123, MDP0000245204,
MDP0000245414, MDP0000245655, MDP0000246150, MDP0000246502, MDP0000246535, MDP0000246572, MDP0000246923, MDP0000247193, MDP0000247316, MDP0000247502, MDP0000247519, MDP0000247737, MDP0000247780, MDP0000247951, MDP0000247970, MDP0000248082, MDP0000248112, MDP0000248299, MDP0000248407, MDP0000248409, MDP0000248640, MDP0000248673, MDP0000248778, MDP0000248904, MDP0000248957,
MDP0000248968, MDP0000249112, MDP0000249268, MDP0000249412, MDP0000249523, MDP0000249541, MDP0000249676, MDP0000249740, MDP0000250194, MDP0000250248, MDP0000250256, MDP0000250310, MDP0000250465, MDP0000250558, MDP0000250657, MDP0000250717, MDP0000250719, MDP0000250828, MDP0000250833, MDP0000250869, MDP0000250945, MDP0000251339, MDP0000251494, MDP0000251551, MDP0000251568,
MDP0000251575, MDP0000251579, MDP0000251648, MDP0000251795, MDP0000251803, MDP0000251858, MDP0000251923, MDP0000252036, MDP0000252062, MDP0000252195, MDP0000252209, MDP0000252255, MDP0000252393, MDP0000252589, MDP0000252590, MDP0000252745, MDP0000252913, MDP0000253115, MDP0000253500, MDP0000253523, MDP0000253529, MDP0000254058, MDP0000254491, MDP0000254529, MDP0000254592,
MDP0000254730, MDP0000254848, MDP0000255229, MDP0000255407, MDP0000255442, MDP0000255481, MDP0000255503, MDP0000255796, MDP0000255807, MDP0000255817, MDP0000255821, MDP0000255852, MDP0000255900, MDP0000255931, MDP0000256086, MDP0000256171, MDP0000256194, MDP0000256433, MDP0000256478, MDP0000256496, MDP0000256503, MDP0000256650, MDP0000256680, MDP0000256886, MDP0000256937,
MDP0000256949, MDP0000257355, MDP0000257382, MDP0000258391, MDP0000258604, MDP0000258752, MDP0000258793, MDP0000258816, MDP0000258904, MDP0000259142, MDP0000259222, MDP0000259232, MDP0000259294, MDP0000259316, MDP0000259319, MDP0000259323, MDP0000259508, MDP0000259520, MDP0000259991, MDP0000260512, MDP0000260531, MDP0000260671, MDP0000260864, MDP0000260865, MDP0000261201,
MDP0000261290, MDP0000261323, MDP0000261447, MDP0000261492, MDP0000261507, MDP0000261588, MDP0000261590, MDP0000261627, MDP0000261749, MDP0000261942, MDP0000261997, MDP0000262028, MDP0000262073, MDP0000262119, MDP0000262210, MDP0000262518, MDP0000262609, MDP0000262678, MDP0000262687, MDP0000262753, MDP0000263006, MDP0000263230, MDP0000263330, MDP0000263372, MDP0000263404,
MDP0000263429, MDP0000263703, MDP0000263748, MDP0000264062, MDP0000264124, MDP0000264258, MDP0000264528, MDP0000264686, MDP0000264722, MDP0000264843, MDP0000264879, MDP0000264884, MDP0000264931, MDP0000265007, MDP0000265345, MDP0000265468, MDP0000265620, MDP0000265632, MDP0000265636, MDP0000265654, MDP0000265696, MDP0000265760, MDP0000265793, MDP0000265796, MDP0000265930,
MDP0000265989, MDP0000266030, MDP0000266040, MDP0000266144, MDP0000266215, MDP0000266286, MDP0000266314, MDP0000266458, MDP0000266474, MDP0000266531, MDP0000266556, MDP0000266661, MDP0000266757, MDP0000266773, MDP0000267350, MDP0000267601, MDP0000267837, MDP0000267948, MDP0000268045, MDP0000268101, MDP0000268112, MDP0000268494, MDP0000268582, MDP0000268608, MDP0000268676,
MDP0000268855, MDP0000269215, MDP0000269310, MDP0000269352, MDP0000269361, MDP0000269558, MDP0000269611, MDP0000269694, MDP0000270038, MDP0000270149, MDP0000270344, MDP0000270428, MDP0000270448, MDP0000270524, MDP0000271045, MDP0000271086, MDP0000271322, MDP0000271553, MDP0000271818, MDP0000271924, MDP0000272005, MDP0000272085, MDP0000272235, MDP0000272286, MDP0000272485,
MDP0000272677, MDP0000272757, MDP0000272838, MDP0000272942, MDP0000273079, MDP0000273116, MDP0000273171, MDP0000273495, MDP0000273688, MDP0000273751, MDP0000274035, MDP0000274062, MDP0000274063, MDP0000274127, MDP0000274260, MDP0000274477, MDP0000274495, MDP0000274606, MDP0000274609, MDP0000274766, MDP0000274786, MDP0000274988, MDP0000274989, MDP0000275507, MDP0000275798

Regulon: MDP0000133542 targets
